UDP-N-acetyl-alpha-D-glucosamine biosynthesis in Collimonas arenae

Class: Nucleotide-sugar biosynthesis. Proteins placed by automatic annotation (unreviewed entries).

Sub-pathway: UDP-N-acetyl-alpha-D-glucosamine from N-acetyl-alpha-D-glucosamine 1-phosphate
Step 1 of 1: UDP-N-acetylglucosamine diphosphorylase (EC 2.7.7.23); glucosamine-1-phosphate N-acetyltransferase (EC 2.3.1.157). Genes: glmU (LT85_0366, A0A0A1F4P0), glmU (CAter282_0287, A0A127QDG4)
  N-acetyl-alpha-D-glucosamine 1-phosphate + UTP + H(+) = UDP-N-acetyl-alpha-D-glucosamine + diphosphate [RHEA:13509]
  alpha-D-glucosamine 1-phosphate + acetyl-CoA = N-acetyl-alpha-D-glucosamine 1-phosphate + CoA + H(+) [RHEA:13725]
